Organism: Buphagus erythrorhynchus. Proteins placed by automatic annotation (unreviewed entries).

Sub-pathway: CTP from UDP
Step 2 of 2: CTP synthase (glutamine hydrolyzing) (EC 6.3.4.2). Genes: Ctps1 (BUPERY_R10642, A0A7L3GVP6), Ctps2 (BUPERY_R02661, A0A7L3H0R9)
  UTP + L-glutamine + ATP + H2O = CTP + L-glutamate + ADP + phosphate + 2 H(+) [RHEA:26426]

Pathway: CTP biosynthesis via de novo pathway (pyrimidine metabolism) in Buphagus erythrorhynchus.
